Glutathione biosynthesis in Enterococcus hermanniensis

Class: Sulfur metabolism. Proteins placed by automatic annotation (unreviewed entries).

Sub-pathway: glutathione from L-cysteine and L-glutamate
Step 1 of 2: glutamate--cysteine ligase (EC 6.3.2.2); glutathione synthase (EC 6.3.2.3). Genes: gshAB (RV04_GL001976, A0A1L8TN20)
  L-cysteine + L-glutamate + ATP = gamma-L-glutamyl-L-cysteine + ADP + phosphate + H(+) [RHEA:13285]
  gamma-L-glutamyl-L-cysteine + glycine + ATP = glutathione + ADP + phosphate + H(+) [RHEA:13557]
